ABCB9: predicted functional interactions
Reactome functional interaction network. Organism: Homo sapiens.

- ABCB9 has a predicted functional interaction (classifier score) with ABCA2 (0.92), TAP2 (0.89).